Galactose metabolism - Balearica regulorum gibbericeps (East African grey crowned-crane)
KEGG pathway breg00052
Organism: Balearica regulorum gibbericeps (East African grey crowned-crane) (Eukaryotes > Animals > Birds > other Neoaves)
Projected from a reference pathway through KEGG orthologs, so not all of it need apply to this organism.
Only part of this genome's gene assignments is listed here.
Class: Metabolism > Carbohydrate metabolism

## Galactose degradation, Leloir pathway, galactose => alpha-D-glucose-1P (module M00632, complete in this genome)
(1) D-Galactose <=> alpha-D-Galactose (R10619, EC 5.1.3.3). Catalysed by aldose 1-epimerase: GALM (104637867).
(2) alpha-D-Galactose => alpha-D-Galactose 1-phosphate. ATP + alpha-D-Galactose <=> ADP + alpha-D-Galactose 1-phosphate (R01092, EC 2.7.1.6). Catalysed by galactokinase: GALK1 (104640864).
(3) alpha-D-Galactose 1-phosphate + UDP-glucose <=> UDP-alpha-D-galactose + D-Glucose 1-phosphate. UDP-glucose + alpha-D-Galactose 1-phosphate <=> D-Glucose 1-phosphate + UDP-alpha-D-galactose (R00955, EC 2.7.7.12). Catalysed by UDPglucose--hexose-1-phosphate uridylyltransferase: GALT (104633994).
(4) UDP-alpha-D-galactose <=> UDP-glucose. UDP-glucose <=> UDP-alpha-D-galactose (R00291, EC 5.1.3.2). Catalysed by UDP-glucose 4-epimerase: GALE (104637557).

## Further reactions
  D-Galactose <=> Galactitol. D-Galactose + NADH + H+ <=> Galactitol + NAD+ (R01093, EC 1.1.1.21). Catalysed by aldehyde reductase: 104632186, 104632770, 104640134, 104640135.
  D-Tagatose 6-phosphate <=> D-Tagatose 1,6-bisphosphate. D-Tagatose 6-phosphate + ATP <=> D-Tagatose 1,6-bisphosphate + ADP (R03236, EC 2.7.1.11). Catalysed by 6-phosphofructokinase 1: PFKP (104639601).
  D-Tagatose 6-phosphate <=> D-Tagatose 1,6-bisphosphate. CTP + D-Tagatose 6-phosphate <=> CDP + D-Tagatose 1,6-bisphosphate (R03237, EC 2.7.1.11). Catalysed by 6-phosphofructokinase 1: PFKP.
  D-Tagatose 6-phosphate <=> D-Tagatose 1,6-bisphosphate. UTP + D-Tagatose 6-phosphate <=> UDP + D-Tagatose 1,6-bisphosphate (R03238, EC 2.7.1.11). Catalysed by 6-phosphofructokinase 1: PFKP.
  D-Tagatose 6-phosphate <=> D-Tagatose 1,6-bisphosphate. ITP + D-Tagatose 6-phosphate <=> IDP + D-Tagatose 1,6-bisphosphate (R03239, EC 2.7.1.11). Catalysed by 6-phosphofructokinase 1: PFKP.
  D-Galactose <=> Galactitol. D-Galactose + NADPH + H+ <=> Galactitol + NADP+ (R01095, EC 1.1.1.21). Catalysed by aldehyde reductase: 104632186, 104632770, 104640134, 104640135.
  UDP-alpha-D-galactose => Lactose. UDP-alpha-D-galactose + D-Glucose <=> UDP + Lactose (R00503, EC 2.4.1.22). Catalysed by beta-1,4-galactosyltransferase 1: B4GALT1 (104635241); beta-1,4-galactosyltransferase 2: B4GALT2 (104632177).
  Lactose => alpha-D-Glucose + D-Galactose. Lactose + H2O <=> alpha-D-Glucose + D-Galactose (R01678, EC 3.2.1.108, 3.2.1.23). Catalysed by lactase-phlorizin hydrolase: LCT (104640666); beta-galactosidase: GLB1 (104640927).
  alpha-D-Glucose <=> alpha-D-Glucose 6-phosphate. ATP + alpha-D-Glucose <=> ADP + alpha-D-Glucose 6-phosphate (R01786, EC 2.7.1.1). Catalysed by hexokinase: HK3 (104634208), HK1 (104636348), HK2 (104638278), HKDC1 (104643053).
  alpha-D-Glucose 6-phosphate <=> alpha-D-Glucose. alpha-D-Glucose 6-phosphate + H2O <=> alpha-D-Glucose + Orthophosphate (R01788, EC 3.1.3.9). Catalysed by glucose-6-phosphatase: G6PC2 (104632425).
  alpha-D-Galactosyl-(1->3)-1D-myo-inositol <=> D-Galactose + myo-Inositol. alpha-D-Galactosyl-(1->3)-1D-myo-inositol + H2O <=> myo-Inositol + D-Galactose (R01194, EC 3.2.1.22). Catalysed by alpha-galactosidase: GLA (104634021).
  Raffinose => Sucrose. Raffinose + H2O <=> D-Galactose + Sucrose (R01103, EC 3.2.1.22). Catalysed by alpha-galactosidase: GLA.
  Sucrose => D-Glucose + D-Fructose. Sucrose + H2O <=> D-Fructose + D-Glucose (R00801, EC 3.2.1.20). Catalysed by alpha-glucosidase: 104635661; neutral alpha-glucosidase C: GANC (104631900).
  Melibiose => D-Galactose + D-Glucose. Melibiose + H2O <=> D-Galactose + D-Glucose (R01101, EC 3.2.1.22). Catalysed by alpha-galactosidase: GLA.
  Stachyose => D-Galactose + Raffinose. Stachyose + H2O <=> Raffinose + D-Galactose (R03634, EC 3.2.1.22). Catalysed by alpha-galactosidase: GLA.
  D-Gal alpha 1->6D-Gal alpha 1->6D-Glucose => Melibiose + D-Galactose. D-Gal alpha 1->6D-Gal alpha 1->6D-Glucose + H2O <=> D-Galactose + Melibiose (R05549, EC 3.2.1.22). Catalysed by alpha-galactosidase: GLA.
  D-Glucose 1-phosphate <=> UDP-glucose. UTP + D-Glucose 1-phosphate <=> Diphosphate + UDP-glucose (R00289, EC 2.7.7.9). Catalysed by UTP--glucose-1-phosphate uridylyltransferase: UGP2 (104637458).
  D-Glucose 1-phosphate <=> alpha-D-Glucose 6-phosphate (R00959, EC 5.4.2.2). Catalysed by phosphoglucomutase: PGM1 (104630565); phosphoglucomutase / phosphopentomutase: PGM2 (104636096).
  3-beta-D-Galactosyl-sn-glycerol <=> Glycerol + D-Galactose. 3-beta-D-Galactosyl-sn-glycerol + H2O <=> D-Galactose + Glycerol (R01104, EC 3.2.1.22). Catalysed by alpha-galactosidase: GLA.
  Epimelibiose <=> D-Mannose + D-Galactose. Epimelibiose + H2O <=> D-Mannose + D-Galactose (R01329, EC 3.2.1.22). Catalysed by alpha-galactosidase: GLA.
  Melibiitol <=> D-Sorbitol + D-Galactose. Melibiitol + H2O <=> D-Sorbitol + D-Galactose (R02926, EC 3.2.1.22). Catalysed by alpha-galactosidase: GLA.

## Modules complete in this genome
  Galactose degradation, Leloir pathway, galactose => alpha-D-glucose-1P (M00632)
  UDP-Gal biosynthesis, Gal => UDP-Gal (M00554)
